# Gal3st3
Organism: Mus musculus (translated from human by orthology)
Evidence: text mining, prediction, high-throughput screens or automatic expansion of pathway diagrams; not curated as such by hand
Identifier: P61315
Protein name: Galactose-3-O-sulfotransferase 3

Text-mined or predicted regulation:
- Transcription factors without a cited paper, each regulates transcription of Gal3st3: Ctcf, Egr1, Ets1 [PAZAR, DoRothEA confidence D]